SARAF
Organism: Homo sapiens
Evidence: text mining, prediction, high-throughput screens or automatic expansion of pathway diagrams; not curated as such by hand
Identifier: Q96BY9
Protein name: Store-operated calcium entry-associated regulatory factor

Text-mined or predicted regulation:
Transcription factors without a cited paper, each regulates transcription of SARAF: ATF4, FOXJ2, NFYB [ReMap, DoRothEA confidence D]; CEBPA, CTCF, E2F4, ETS1, FOS, FOXP1, SPI1, STAT1, TAL1 [PAZAR, DoRothEA confidence D]; TAF1 [ENCODE-proximal]